Organism: Chlamydomonas reinhardtii
Source: MapMan bin assignment (MapMan 3, JGI v5.5)

Argonaute factor family" (3):
- CHLRE_02g141050v5 (uncharacterized protein)
- CHLRE_04g214250v5 (uncharacterized protein)
- CHLRE_16g689647v5 (uncharacterized protein)

MapMan bin: "development > unspecified;micro RNA, natural antisense etc;protein > synthesis > initiation;RNA > regulation of transcription
Parent bin: "development > unspecified;micro RNA, natural antisense etc;protein > synthesis > initiation;RNA
Child terms with annotated genes: "development > unspecified;micro RNA, natural antisense etc;protein > synthesis > initiation;RNA > regulation of transcription > argonaute transcription factor family" (3)
